Do005497.1 targets
Dichanthelium oligosanthes, PlantRegMap

Method: promoter scan with the factor's binding motif, no further support

Genes with the motif in their promoter (253):
Do000011.1, Do000020.1, Do000116.1, Do000201.1, Do000689.1, Do000697.1, Do001067.1, Do001100.1, Do001322.1, Do001325.1, Do001598.1, Do001601.1, Do001707.1, Do001833.1, Do002075.1, Do002079.1, Do002106.1, Do002257.1, Do002301.1, Do002345.1, Do002433.1, Do002562.1, Do002651.1, Do002766.1, Do002853.1,
Do003034.1, Do003285.1, Do003347.1, Do003569.1, Do003636.1, Do003765.1, Do003898.1, Do004328.1, Do004362.1, Do004614.1, Do004791.1, Do004831.1, Do005371.1, Do005400.1, Do005510.1, Do005514.1, Do005755.1, Do005922.1, Do006120.1, Do006161.1, Do006294.1, Do006299.1, Do006355.1, Do006450.1, Do006470.1,
Do006553.1, Do006768.1, Do006830.1, Do006878.1, Do006952.1, Do007068.1, Do007160.1, Do007308.1, Do007367.1, Do007405.1, Do007543.1, Do007595.1, Do007808.1, Do007837.1, Do007966.1, Do008205.1, Do008223.1, Do008260.1, Do008457.1, Do008502.1, Do008609.1, Do008777.1, Do008923.1, Do009009.1, Do009032.1,
Do009187.1, Do009213.1, Do009375.1, Do009576.1, Do009794.1, Do009894.1, Do009903.1, Do010502.1, Do010546.1, Do010736.1, Do010746.1, Do010814.1, Do011059.1, Do011066.1, Do011285.1, Do011337.1, Do011419.1, Do011444.1, Do011616.1, Do011687.1, Do011707.1, Do011736.1, Do011817.1, Do011847.1, Do011850.1,
Do011914.1, Do012008.1, Do012170.1, Do012258.1, Do012719.1, Do012933.1, Do013040.1, Do013117.1, Do013244.1, Do013290.1, Do013335.1, Do013408.1, Do013504.1, Do013541.1, Do013717.1, Do013752.1, Do013850.1, Do014069.1, Do014257.1, Do014276.1, Do014300.1, Do014486.1, Do014515.1, Do014563.1, Do014648.1,
Do014852.1, Do014958.1, Do015028.1, Do015083.1, Do015391.1, Do015411.1, Do015491.1, Do015505.1, Do015513.1, Do015606.1, Do015687.1, Do015701.1, Do015730.1, Do015768.1, Do015952.1, Do015955.1, Do016125.1, Do016348.1, Do016385.1, Do016527.1, Do016590.1, Do016911.1, Do017475.1, Do017631.1, Do017652.1,
Do017669.1, Do017713.1, Do017755.1, Do017786.1, Do018204.1, Do018328.1, Do018333.1, Do018484.1, Do018668.1, Do018868.1, Do019060.1, Do019113.1, Do019134.1, Do019260.1, Do019263.1, Do019275.1, Do019538.1, Do019547.1, Do019604.1, Do019741.1, Do019766.1, Do019834.1, Do019975.1, Do020190.1, Do020219.1,
Do020244.1, Do020287.1, Do020304.1, Do020378.1, Do020725.1, Do020892.1, Do021145.1, Do021294.1, Do021347.1, Do021537.1, Do021594.1, Do021681.1, Do021708.1, Do021739.1, Do021783.1, Do021842.1, Do021974.1, Do021981.1, Do022160.1, Do022447.1, Do022941.1, Do023025.1, Do023045.1, Do023097.1, Do023243.1,
Do023424.1, Do023626.1, Do023692.1, Do023722.1, Do024117.1, Do024161.1, Do024172.1, Do024247.1, Do024248.1, Do024292.1, Do024314.1, Do024610.1, Do024695.1, Do024734.1, Do024813.1, Do024917.1, Do024980.1, Do024989.1, Do025165.1, Do025327.1, Do025363.1, Do025563.1, Do025702.1, Do025703.1, Do025723.1,
Do025748.1, Do025830.1, Do025964.1, Do026018.1, Do026280.1, Do026335.1, Do026364.1, Do026420.1, Do026435.1, Do026453.1, Do026594.1, Do026842.1, Do027025.1, Do027287.1, Do027362.1, Do027555.1, Do027575.1, Do027712.1, Do027953.1, Do027973.1, Do028236.1, Do028515.1, Do028760.1, Do029082.1, Do029122.1,
Do029601.1, Do029757.1, Do029767.1
